Carbohydrate-active enzymes of one genome, by CAZy family (locus or protein name [GenBank protein]).
Glycoside Hydrolases (GH) in 5 proteins; GlycosylTransferases (GT) in 5 proteins; Carbohydrate-Binding Modules (CBM) in 7 proteins

GH23 (1): KD948_00210 [QUJ49800.1]
GH23+CBM50+CBM50 (1): KD948_03115 [QUJ49409.1]
GH57 (2): KD948_01780 [QUJ50070.1]; KD948_00760 [QUJ49898.1]
GH63 (1): KD948_04620 [QUJ49671.1]
GT26 (1): KD948_01410 [QUJ50009.1]
GT28 (1): KD948_02605 (MurG) [QUJ50210.1]
GT51 (1): KD948_03540 [QUJ49479.1]
GT119 (2): KD948_02485 (RodA) [QUJ50193.1]; KD948_01925 (FtsW) [QUJ50095.1]
CBM50 (4): KD948_00205 [QUJ49799.1]; KD948_03545 [QUJ50268.1]; KD948_00800 [QUJ49906.1]; KD948_01315 [QUJ49994.1]
CBM50+CBM50 (2): KD948_02200 [QUJ50145.1]; KD948_04300 [QUJ49617.1]

This is Treponema pallidum Dublin50B.